A KEGG organism pathway
Organism: Streptococcus nasisuis ZY1909104
The steps and any description are KEGG's general ones. This genome's genes are matched to them by orthology.
Only part of this genome's gene assignments is listed here.

[Reactions]
Enzyme N6-(dihydrolipoyl)lysine <=> Enzyme N6-(lipoyl)lysine. Enzyme N6-(dihydrolipoyl)lysine + NAD+ <=> Enzyme N6-(lipoyl)lysine + NADH + H+ (R07618, EC 1.8.1.4). Catalysed by dihydrolipoyl dehydrogenase: lpdA (AB1F57_11100).
Dihydrolipoylprotein <=> Lipoylprotein. Dihydrolipoylprotein + NAD+ <=> Lipoylprotein + NADH + H+ (R03815, EC 1.8.1.4). Catalysed by dihydrolipoyl dehydrogenase: lpdA.

Name of this pathway: Lipoic acid metabolism - Streptococcus nasisuis ZY1909104
KEGG pathway snas00785
Class: Metabolism > Metabolism of cofactors and vitamins
